Thymidylate biosynthesis in Echinicola vietnamensis DSM 17526

Genome GCF_000325705.1 (Bacteroidota); 2 of 7 orthologous groups present.

- Dut, dUTP pyrophosphatase (dUTPase) (COG0756; EC 3.6.1.23): ECHVI_RS19800 (WP_015267815.1, 144 aa)
- ThyA, Thymidylate synthase (COG0207; EC 2.1.1.45): ECHVI_RS13810 (WP_015266622.1, 264 aa)
Not found in this genome: NrdD (COG1328), Dcd (COG0717), Dut2 (COG4508), ThyX (COG1351), Tmk (COG0125)
